AGORA2 Anaerotruncus colihominis ERR2221105: Vitamin B2 metabolism
Organism: Anaerotruncus colihominis ERR2221105
4 reactions and 3 genes.

1. GTP diphosphokinase, EC 2.7.6.5
   ATP + GTP => AMP + Guanosine 3-diphosphate 5-triphosphate + H+  (cytosol)
   Genes: ERR2221105.contigs.RAST.CDS.3954

2. 5-Nucleotidase (dTMP), EC 3.1.3.35, 3.1.3.5, 3.1.3.89
   H2O + NMN => phosphate + N-Ribosylnicotinamide  (cytosol)
   Genes: ERR2221105.contigs.RAST.CDS.817

3. Riboflavin Kinase, EC 2.7.1.26
   ATP + Riboflavin => ADP + FMN + H+  (cytosol)
   Genes: ERR2221105.contigs.RAST.CDS.3798 and ERR2221105.contigs.RAST.CDS.3798

4. FMN Adenylyltransferase, EC 2.7.7.2
   ATP + FMN + H+ => FAD + Diphosphate  (cytosol)
   Genes: ERR2221105.contigs.RAST.CDS.3798 and ERR2221105.contigs.RAST.CDS.3798